Sulfur metabolism - Sporosarcina jeotgali
KEGG pathway sjt00920
Organism: Sporosarcina jeotgali (Prokaryotes > Bacteria > Bacilli > Sporosarcina)
Projected from a reference pathway through KEGG orthologs, so not all of it need apply to this organism.
Only part of this genome's gene assignments is listed here.
Class: Metabolism > Energy metabolism

[Cysteine biosynthesis, serine => cysteine (module M00021, complete in this genome)]
1) L-Serine => O-Acetyl-L-serine. L-Serine + Acetyl-CoA <=> O-Acetyl-L-serine + CoA (R00586, EC 2.3.1.30). Catalysed by serine O-acetyltransferase: cysE (PGH26_14890).
2) O-Acetyl-L-serine + Hydrogen sulfide => L-Cysteine. O-Acetyl-L-serine + Hydrogen sulfide <=> L-Cysteine + Acetate (R00897, EC 2.5.1.47). Catalysed by cysteine synthase: cysK (PGH26_00435).

[Further reactions]
  L-Homoserine => O-Succinyl-L-homoserine. Succinyl-CoA + L-Homoserine <=> CoA + O-Succinyl-L-homoserine (R01777, EC 2.3.1.46). Catalysed by homoserine O-succinyltransferase/O-acetyltransferase: metA (PGH26_10385).

[Modules complete in this genome]
  Cysteine biosynthesis, serine => cysteine (M00021)
